L-arginine biosynthesis in Peptoniphilus faecalis

Class: Amino-acid biosynthesis. Proteins placed by automatic annotation (unreviewed entries).

Sub-pathway: carbamoyl phosphate from bicarbonate
Step 1 of 1: carbamoyl-phosphate synthase (glutamine-hydrolyzing) (EC 6.3.5.5); carbamoyl-phosphate synthase (ammonia) (EC 6.3.4.16). Genes: carB (BIV18_02305, A0A1U7LYH1)
  hydrogencarbonate + L-glutamine + 2 ATP + H2O = carbamoyl phosphate + L-glutamate + 2 ADP + phosphate + 2 H(+) [RHEA:18633]
  hydrogencarbonate + NH4(+) + 2 ATP = carbamoyl phosphate + 2 ADP + phosphate + 2 H(+) [RHEA:18029]

Sub-pathway: L-arginine from L-ornithine and carbamoyl phosphate
Step 2 of 3: argininosuccinate synthase (EC 6.3.4.5). Genes: argG (BIV18_06130, A0A1U7M0D8)
  L-citrulline + L-aspartate + ATP = 2-(N(omega)-L-arginino)succinate + AMP + diphosphate + H(+) [RHEA:10932]
Step 3 of 3: argininosuccinate lyase (EC 4.3.2.1). Genes: argH (BIV18_06125, A0A1U7M0I5)
  2-(N(omega)-L-arginino)succinate = fumarate + L-arginine [RHEA:24020]
